TCA cycle in Candidatus Protochlamydia amoebophila UWE25

Genome GCF_000011565.2 (Chlamydiota); 10 of 16 orthologous groups present.

- GltA, Citrate synthase (COG0372; EC 2.3.3.16): PC_RS08485 (WP_011176316.1, 386 aa)
  oxaloacetate + acetyl-CoA + H2O = citrate + CoA + H(+)
- AcnA, Aconitase A (COG1048; EC 4.2.1.3): PC_RS04170 (WP_011175415.1, 948 aa)
  citrate = D-threo-isocitrate
- LeuB, Isocitrate dehydrogenase (COG0473; EC 1.1.1.42): PC_RS08550 (WP_044045228.1, 482 aa)
  D-threo-isocitrate + NADP(+) = 2-oxoglutarate + CO2 + NADPH
- SucA, 2-oxoglutarate dehydrogenase complex, dehydrogenase (E1) component (COG0567; EC 1.2.4.2): PC_RS05260 (WP_011175640.1, 890 aa)
  N(6)-[(R)-lipoyl]-L-lysyl-[protein] + 2-oxoglutarate + H(+) = N(6)-[(R)-S(8)-succinyldihydrolipoyl]-L-lysyl-[protein] + CO2
- SucD, Succinyl-CoA synthetase, alpha subunit (COG0074; EC 6.2.1.5): PC_RS06240 (WP_011175846.1, 301 aa)
  succinate + ATP + CoA = succinyl-CoA + ADP + phosphate
- SucC, Succinyl-CoA synthetase, beta subunit (COG0045; EC 6.2.1.5): PC_RS06245 (WP_011175847.1, 389 aa)
  succinate + ATP + CoA = succinyl-CoA + ADP + phosphate
- SdhA, Succinate dehydrogenase, flavoprotein subunit (COG1053; EC 1.3.5.1): PC_RS08835 (WP_011176387.1, 627 aa)
  a quinone + succinate = fumarate + a quinol
- SdhB/FrdB, Succinate dehydrogenase, Fe-S protein subunit (COG0479; EC 1.3.5.1): PC_RS08830 (WP_042282006.1, 256 aa)
  a quinone + succinate = fumarate + a quinol
- FumC, Fumarase hydratase, class II (COG0114; EC 4.2.1.2): PC_RS07940 (WP_011176206.1, 463 aa)
  (S)-malate = fumarate + H2O
- Mdh, Malate dehydrogenase (COG0039; EC 1.1.1.37): PC_RS08490 (WP_011176317.1, 330 aa)
  (S)-malate + NAD(+) = oxaloacetate + NADH + H(+)
Not found in this genome: AcnB (COG1049), Icd (COG0538), IcdM (COG2838), TtdA (COG1951), FumA (COG1838), AllD (COG2055)
